Pathway: Porphyrin metabolism - Helicobacter gastrocanis
KEGG pathway hgs00860
Organism: Helicobacter gastrocanis (Prokaryotes > Bacteria > Campylobacterota > Helicobacter)
Derived from the reference map by orthology, which does not show that the pathway is active here.
Only part of this genome's gene assignments is listed here.
Class: Metabolism > Metabolism of cofactors and vitamins

[Heme biosynthesis, plants and bacteria, glutamate => heme (module M00121, complete in this genome)]
1. L-Glutamate => L-Glutamyl-tRNA(Glu). tRNA(Glu) + L-Glutamate + ATP <=> L-Glutamyl-tRNA(Glu) + Diphosphate + AMP (R05578, EC 6.1.1.17). Catalysed by glutamyl-tRNA synthetase: gltX2 (NHP190003_07740), gltX1 (NHP190003_14800).
2. L-Glutamyl-tRNA(Glu) => (S)-4-Amino-5-oxopentanoate. L-Glutamyl-tRNA(Glu) + NADPH + H+ <=> (S)-4-Amino-5-oxopentanoate + tRNA(Glu) + NADP+ (R04109, EC 1.2.1.70). Catalysed by glutamyl-tRNA reductase: hemA (NHP190003_10210).
3. (S)-4-Amino-5-oxopentanoate => 5-Aminolevulinate. 5-Aminolevulinate <=> (S)-4-Amino-5-oxopentanoate (R02272, EC 5.4.3.8). Catalysed by glutamate-1-semialdehyde 2,1-aminomutase: hemL (NHP190003_02690).
4. 5-Aminolevulinate => Porphobilinogen. 2 5-Aminolevulinate <=> Porphobilinogen + 2 H2O (R00036, EC 4.2.1.24). Catalysed by porphobilinogen synthase: hemB (NHP190003_06270).
5. Porphobilinogen => Hydroxymethylbilane. 4 Porphobilinogen + H2O <=> Hydroxymethylbilane + 4 Ammonia (R00084, EC 2.5.1.61). Catalysed by hydroxymethylbilane synthase: hemC (NHP190003_10180).
6. Hydroxymethylbilane => Uroporphyrinogen III. Hydroxymethylbilane <=> Uroporphyrinogen III + H2O (R03165, EC 4.2.1.75). Catalysed by uroporphyrinogen-III synthase: hemD (NHP190003_05440).
7. Uroporphyrinogen III => Coproporphyrinogen III. Uroporphyrinogen III <=> Coproporphyrinogen III + 4 CO2 (R03197, EC 4.1.1.37). Catalysed by uroporphyrinogen decarboxylase: hemE (NHP190003_12920).
8. Coproporphyrinogen III => Protoporphyrinogen IX. Coproporphyrinogen III + 2 S-Adenosyl-L-methionine <=> Protoporphyrinogen IX + 2 CO2 + 2 L-Methionine + 2 5'-Deoxyadenosine (R06895, EC 1.3.98.3). Catalysed by oxygen-independent coproporphyrinogen III oxidase: hemN_2 (NHP190003_09490).
9. Protoporphyrinogen IX => Protoporphyrin. Protoporphyrinogen IX + 3 Acceptor <=> Protoporphyrin + 3 Reduced acceptor (R12605, EC 1.3.99.-). Catalysed by protoporphyrinogen IX oxidase: hemJ (NHP190003_10660).
10. Protoporphyrin => Heme. Protoporphyrin + Fe2+ <=> Heme + 2 H+ (R00310, EC 4.98.1.1). Catalysed by protoporphyrin/coproporphyrin ferrochelatase: hemH (NHP190003_08850).

[Further reactions]
  Coproporphyrin III => Fe-coproporphyrin III. Fe-coproporphyrin III + 2 H+ <=> Coproporphyrin III + Fe2+ (R11329, EC 4.99.1.9). Catalysed by protoporphyrin/coproporphyrin ferrochelatase: hemH.
  Uroporphyrinogen I => Coproporphyrinogen I. Uroporphyrinogen I <=> Coproporphyrinogen I + 4 CO2 (R04972, EC 4.1.1.37). Catalysed by uroporphyrinogen decarboxylase: hemE.
  Heme => Biliverdin-IX-delta + Fe2+. Heme + 3 Reduced acceptor + 3 Oxygen <=> Biliverdin-IX-delta + CO + Fe2+ + 3 Acceptor + 3 H2O (R11816, EC 1.14.99.58). Catalysed by heme oxygenase (biliverdin-IX-beta and delta-forming): hugZ (NHP190003_11330).
  Heme => Biliverdin-IX-beta + Fe2+. Heme + 3 Reduced acceptor + 3 Oxygen <=> Biliverdin-IX-beta + CO + Fe2+ + 3 Acceptor + 3 H2O (R11817, EC 1.14.99.58). Catalysed by heme oxygenase (biliverdin-IX-beta and delta-forming): hugZ.

[Modules complete in this genome]
  Heme biosynthesis, plants and bacteria, glutamate => heme (M00121)
